Organism: Lotus japonicus
Source: MapMan bin assignment (MapMan store resource 543)

Genes assigned to this bin (1):
- lotjagi1g1v0760100

MapMan bin: Cell division > DNA replication > preinitiation > MCM replicative DNA helicase complex > component MCM7
Identifier: 13.1.1.2.6
Parent bin: Cell division > DNA replication > preinitiation > MCM replicative DNA helicase complex
